AMP biosynthesis via salvage pathway in Companilactobacillus versmoldensis DSM 14857 = KCTC 3814

Class: Purine metabolism. Proteins placed by automatic annotation (unreviewed entries).

Sub-pathway: AMP from ADP
Step 1 of 1: adenylate kinase (EC 2.7.4.3). Genes: adk (FC27_GL001142, A0A0R1SM06)
  AMP + ATP = 2 ADP [RHEA:12973]

Sub-pathway: AMP from adenine
Step 1 of 1: adenine phosphoribosyltransferase (EC 2.4.2.7). Genes: apt (FC27_GL000147, A0A0R1SGU6)
  AMP + diphosphate = 5-phospho-alpha-D-ribose 1-diphosphate + adenine [RHEA:16609]
